N-acetylmuramate degradation in Streptomyces hoynatensis

Class: Amino-sugar metabolism. Proteins placed by automatic annotation (unreviewed entries).

Member: N-acetylmuramic acid 6-phosphate etherase (EC 4.2.1.126). Genes: murQ (D7294_14865, A0A3A9Z2U6)
  N-acetyl-D-muramate 6-phosphate + H2O = N-acetyl-D-glucosamine 6-phosphate + (R)-lactate [RHEA:26410]
